D-Glutamine and D-glutamate metabolism in Oryzias latipes
Subsystem of Path2Models BMID000000140257, a genome-scale metabolic model of Oryzias latipes. It holds 4 reactions and 3 genes.
The model assigns no subsystems; reactions are grouped by the KEGG pathway of their KEGG reaction, so a group may be only a fragment of its pathway. Arrows are two-way because the pipeline did not curate directions.

1. L-Glutamine amidohydrolase, EC 1.4.1.13, 1.4.7.1, 3.5.1.2, 3.5.1.38, 4.3.3.6, 6.3.5.4, 6.3.5.5
   H2O + L-glutamine zwitterion <-> NH4(+) + L-glutamate  (intracellular)
   Genes: glsa or glula

2. L-glutamate:NAD+ oxidoreductase (deaminating), EC 1.4.1.2, 1.4.1.3, 1.4.1.4
   H2O + NAD(+) + L-glutamate <-> H(+) + NADH(2-) + NH4(+) + 2-oxoglutarate  (intracellular)
   Genes: glud1b

3. L-Glutamate:NADP+ oxidoreductase (deaminating), EC 1.4.1.13, 1.4.1.2, 1.4.1.3, 1.4.1.4
   H2O + NADP(+) + L-glutamate <-> H(+) + NH4(+) + 2-oxoglutarate + NADPH  (intracellular)
   Genes: glud1b

4. D-Glutamine amidohydrolase, EC 3.5.1.2, 3.5.1.35, 3.5.1.38
   NH4(+) + D-glutamate <-> D-glutamine + H2O  (intracellular)
   Genes: glsa

Genes: glud1b, glsa, glula